Organism: Pseudorhodoplanes sinuspersici. Proteins placed by automatic annotation (unreviewed entries).

Member: 3-hydroxyacyl-CoA dehydrogenase (EC 1.1.1.35). Genes: CAK95_05575 (A0A1W6ZMI1), CAK95_11485 (A0A1W6ZQJ3), CAK95_17175 (A0A1W7A099)
  a (3S)-3-hydroxyacyl-CoA + NAD(+) = a 3-oxoacyl-CoA + NADH + H(+) [RHEA:22432]

Pathway: fatty acid beta-oxidation (lipid metabolism) in Pseudorhodoplanes sinuspersici.
